Propanoate metabolism - Natrarchaeobaculum sulfurireducens AArc-Mg
KEGG pathway nag00640
Organism: Natrarchaeobaculum sulfurireducens AArc-Mg (Prokaryotes > Archaea > Methanobacteriota > Natrarchaeobaculum)
Derived from the reference map by orthology, which does not show that the pathway is active here.
Class: Metabolism > Carbohydrate metabolism

Propanoyl-CoA metabolism, propanoyl-CoA => succinyl-CoA (module M00741, complete in this genome):
Step 1: Propanoyl-CoA => (S)-Methylmalonyl-CoA. ATP + Propanoyl-CoA + HCO3- <=> ADP + Orthophosphate + (S)-Methylmalonyl-CoA (R01859, EC 6.4.1.3). Catalysed by acetyl-CoA/propionyl-CoA/long-chain acyl-CoA carboxylase, biotin carboxylase, biotin carboxyl carrier protein: AArcMg_1306; acetyl-CoA/propionyl-CoA carboxylase carboxyl transferase subunit: AArcMg_1304; acetyl-CoA/propionyl-CoA carboxylase, PccX subunit: AArcMg_1305.
Step 2: (S)-Methylmalonyl-CoA <=> (R)-Methylmalonyl-CoA. (R)-Methylmalonyl-CoA <=> (S)-Methylmalonyl-CoA (R02765, EC 5.1.99.1). Catalysed by methylmalonyl-CoA/ethylmalonyl-CoA epimerase: AArcMg_2003.
Step 3: (R)-Methylmalonyl-CoA <=> Succinyl-CoA (R00833, EC 5.4.99.2). Catalysed by methylmalonyl-CoA mutase, N-terminal domain: AArcMg_3049, AArcMg_2000; methylmalonyl-CoA mutase, C-terminal domain: AArcMg_3051, AArcMg_0991.

Further reactions:
  3-Oxopropanoate => Acetyl-CoA. 3-Oxopropanoate + CoA + NAD+ <=> Acetyl-CoA + CO2 + NADH + H+ (R00705, EC 1.2.1.18, 1.2.1.27). Catalysed by malonate-semialdehyde dehydrogenase (acetylating) / methylmalonate-semialdehyde dehydrogenase: AArcMg_2723.
  3-Oxopropanoate => Acetyl-CoA. 3-Oxopropanoate + CoA + NADP+ <=> Acetyl-CoA + CO2 + NADPH + H+ (R00706, EC 1.2.1.18). Catalysed by malonate-semialdehyde dehydrogenase (acetylating) / methylmalonate-semialdehyde dehydrogenase: AArcMg_2723.
  Propanoyl-CoA <=> Propionyladenylate. Propionyladenylate + CoA <=> AMP + Propanoyl-CoA (R00926, EC 6.2.1.1). Catalysed by acetyl-CoA synthetase: AArcMg_1607, AArcMg_1609, AArcMg_3042, AArcMg_0850, AArcMg_0994.
  Propionyladenylate <=> Propanoate. ATP + Propanoate <=> Diphosphate + Propionyladenylate (R01354, EC 6.2.1.1). Catalysed by acetyl-CoA synthetase: AArcMg_1607, AArcMg_1609, AArcMg_3042, AArcMg_0850, AArcMg_0994.
  Propanoate <=> Propanoyl-CoA. ATP + Propanoate + CoA <=> ADP + Orthophosphate + Propanoyl-CoA (R00920, EC 6.2.1.13). Catalysed by acetate---CoA ligase (ADP-forming): AArcMg_1808.
  Propanoyl-CoA => 2-Oxobutanoate. 2 Oxidized ferredoxin + 2-Oxobutanoate + CoA <=> 2 Reduced ferredoxin + Propanoyl-CoA + CO2 + 2 H+ (R01199, EC 1.2.7.1). Catalysed by pyruvate ferredoxin oxidoreductase alpha subunit: AArcMg_1570; pyruvate ferredoxin oxidoreductase beta subunit: AArcMg_1571.
  Enzyme N6-(dihydrolipoyl)lysine => Enzyme N6-(lipoyl)lysine. Enzyme N6-(dihydrolipoyl)lysine + NAD+ <=> Enzyme N6-(lipoyl)lysine + NADH + H+ (R07618, EC 1.8.1.4). Catalysed by dihydrolipoyl dehydrogenase: AArcMg_3442.
  Propanoate <=> Propanoyl-CoA. Acetyl-CoA + Propanoate <=> Acetate + Propanoyl-CoA (R00928, EC 2.8.3.1). Catalysed by propionate CoA-transferase: AArcMg_3036.
  beta-Alanine <=> 3-Oxopropanoate. beta-Alanine + 2-Oxoglutarate <=> 3-Oxopropanoate + L-Glutamate (R00908, EC 2.6.1.19). Catalysed by 4-aminobutyrate aminotransferase: AArcMg_1677, AArcMg_2885; 4-aminobutyrate aminotransferase / (S)-3-amino-2-methylpropionate transaminase / 5-aminovalerate transaminase: AArcMg_2890.
  Acetyl-CoA => Malonyl-CoA. ATP + Acetyl-CoA + HCO3- <=> ADP + Orthophosphate + Malonyl-CoA (R00742, EC 6.4.1.2). Catalysed by acetyl-CoA/propionyl-CoA/long-chain acyl-CoA carboxylase, biotin carboxylase, biotin carboxyl carrier protein: AArcMg_1306; acetyl-CoA/propionyl-CoA carboxylase carboxyl transferase subunit: AArcMg_1304; acetyl-CoA/propionyl-CoA carboxylase, PccX subunit: AArcMg_1305.
  (S)-Methylmalonate semialdehyde => Propanoyl-CoA. (S)-Methylmalonate semialdehyde + CoA + NAD+ <=> Propanoyl-CoA + CO2 + NADH + H+ (R00935, EC 1.2.1.27). Catalysed by malonate-semialdehyde dehydrogenase (acetylating) / methylmalonate-semialdehyde dehydrogenase: AArcMg_2723.
  Succinate <=> Succinyl-CoA. ATP + Succinate + CoA <=> ADP + Orthophosphate + Succinyl-CoA (R00405, EC 6.2.1.5). Catalysed by succinyl-CoA synthetase alpha subunit: AArcMg_2449; succinyl-CoA synthetase beta subunit: AArcMg_2450.
  (S)-Lactate <=> Lactoyl-CoA. Lactoyl-CoA + Propanoate <=> (S)-Lactate + Propanoyl-CoA (R01449, EC 2.8.3.1). Catalysed by propionate CoA-transferase: AArcMg_3036.

Modules complete in this genome:
  Propanoyl-CoA metabolism, propanoyl-CoA => succinyl-CoA (M00741)
